One subsystem of EMBL GEMs Geminicoccus roseus DSM 18922, a genome-scale metabolic model of Geminicoccus roseus DSM 18922: 5 reactions and 1 gene.
The model file names no subsystems; reactions are grouped by the subsystem or pathway that their identifiers have in BiGG, VMH, KEGG or MetaCyc, so a group may be only a fragment of its pathway.

1. Acetyl CoA C acyltransferase  decanoyl CoA, EC 2.3.1.16
   Acetyl-CoA + Decanoyl CoA <=> 3-Oxododecanoyl-CoA + Coenzyme A  (cytosol)

2. Acetyl CoA C acyltransferase  dodecanoyl CoA
   Acetyl-CoA + Dodecanoyl CoA n C120CoA <=> 3-Oxotetradecanoyl-CoA + Coenzyme A  (cytosol)

3. Acyl CoA dehydrogenase  2 methylbutnoyl CoA, EC 1.3.99.2
   O2 + 2 2-Methylbutanoyl-CoA => 2 H2O + 2 Trans-2-Methylbut-2-enoyl-CoA  (cytosol)
   Genes: WP_027134923.1

4. Acyl CoA dehydrogenase  decanoyl CoA, EC 1.1.1, 1.3.99.3
   Nicotinamide adenine dinucleotide + Decanoyl CoA <=> Trans-Dec-2-enoyl-CoA + H+ + Nicotinamide adenine dinucleotide - reduced  (cytosol)
   Genes: WP_027134923.1

5. Acyl CoA dehydrogenase  dodecanoyl CoA
   Nicotinamide adenine dinucleotide + Dodecanoyl CoA n C120CoA <=> H+ + Nicotinamide adenine dinucleotide - reduced + Trans Dodec 2 enoyl CoA  (cytosol)
   Genes: WP_027134923.1

Subsystem: Lipids